MapMan bin: Phytohormone action > signalling peptides > NCRP (non-cysteine-rich-peptide) category > TDL-peptide activity > TDL-precursor polypeptide
Species: Daucus carota
Database: MapMan bin assignment (PLAZA 5.0)
Identifier: 11.10.1.7.1
Parent bin: Phytohormone action > signalling peptides > NCRP (non-cysteine-rich-peptide) category > TDL-peptide activity

Genes assigned to this bin (3):
- DCAR_016367
- DCAR_021647
- DCAR_030847
